Organism: Herbihabitans rhizosphaerae. Proteins placed by automatic annotation (unreviewed entries).

Sub-pathway: L-ectoine from L-aspartate 4-semialdehyde
Step 1 of 3: diaminobutyrate--2-oxoglutarate transaminase (EC 2.6.1.76). Genes: EV193_101691 (A0A4Q7L8S6)
  L-2,4-diaminobutanoate + 2-oxoglutarate = L-aspartate 4-semialdehyde + L-glutamate [RHEA:11160]
Step 2 of 3: diaminobutyrate acetyltransferase (EC 2.3.1.178). Genes: ectA (EV193_101692, A0A4V2EUJ7)
  L-2,4-diaminobutanoate + acetyl-CoA = (2S)-4-acetamido-2-aminobutanoate + CoA + H(+) [RHEA:16901]
Step 3 of 3: ectoine synthase (EC 4.2.1.108). Genes: ectC (EV193_101690, A0A4Q7L835)
  (2S)-4-acetamido-2-aminobutanoate = L-ectoine + H2O [RHEA:17281]

Pathway: ectoine biosynthesis (amine and polyamine biosynthesis) in Herbihabitans rhizosphaerae.
